A KEGG organism pathway
Organism: Plantibacter flavus (Prokaryotes > Bacteria > Actinomycetota > Plantibacter)
Projected from a reference pathway through KEGG orthologs, so not all of it need apply to this organism.
Only part of this genome's gene assignments is listed here.

## Reactions
* 4-Methylcatechol => 2-Hydroxy-5-methyl-cis,cis-muconic semialdehyde. 4-Methylcatechol + Oxygen <=> 2-Hydroxy-5-methyl-cis,cis-muconic semialdehyde (R05295, EC 1.13.11.2). Catalysed by catechol 2,3-dioxygenase: BWO91_03135.
* 2,3-Dihydroxytoluene => 2-Hydroxy-6-keto-2,4-heptadienoate. 2,3-Dihydroxytoluene + Oxygen <=> 2-Hydroxy-6-keto-2,4-heptadienoate (R04089, EC 1.13.11.2). Catalysed by catechol 2,3-dioxygenase: BWO91_03135.

The pathway described above: Xylene degradation - Plantibacter flavus
KEGG pathway pflu00622
Class: Metabolism > Xenobiotics biodegradation and metabolism
